IMP biosynthesis via salvage pathway in Spiroplasma chrysopicola DF-1

Class: Purine metabolism. Proteins placed by automatic annotation (unreviewed entries).

Sub-pathway: IMP from hypoxanthine
Step 1 of 1: hypoxanthine phosphoribosyltransferase (EC 2.4.2.8). Genes: hprT2 (SCHRY_v1c07400, R4UJ24)
  IMP + diphosphate = hypoxanthine + 5-phospho-alpha-D-ribose 1-diphosphate [RHEA:17973]
  GMP + diphosphate = guanine + 5-phospho-alpha-D-ribose 1-diphosphate [RHEA:25424]
